Proline biosynthesis V (from arginine)

Organism: Olea europaea var. sylvestris
Source: Plant Reactome R-OES-1119318; GO: L-proline biosynthetic process (GO:0055129)

Inferred computationally, by protein orthology, from the curated rice pathway; names of forms and residue numbers follow that pathway's proteins.

Part of: Amino acid biosynthesis

Steps, following the curated links (steps without a link are placed after those that make their inputs):

Step 1: ornithine carbamoyltransferase
L-Cit + Pi -> L-Orn + CAP
Takes place in: cytosol
Catalysed by: Homologues of ornithine carbamoyltransferase (LOC_OS02G47590), ornithine carbamoyltransferase activity (EC 2.1.3.3)
Where:
  L-Cit = L-citrulline zwitterion
  L-Orn = L-ornithinium(1+)
  CAP = carbamoyl phosphate(2-)
  Homologues of ornithine carbamoyltransferase (LOC_OS02G47590) = any of OE9A042731, OE9A104986
Follows, from another pathway: Synthesis of L-Ornithine catalyzed by acetyltransferase (in Arginine biosynthesis); Synthesis of L-Ornithine catalyzed by deacetylase (in Arginine biosynthesis); arginase (in Citrulline biosynthesis)
Followed by: step 2
Leads on, in another pathway, to: ornithine aminotransferase (L-glutamate-5-semialdehyde to L-ornithine) (in Citrulline biosynthesis)

Step 2: ornithine aminotransferase
L-Orn + 2OG -> L-Glu5S + L-Glu
Takes place in: cytosol
Catalysed by: OE9A088567, L-ornithine transaminase activity (EC 2.6.1.13)
Where:
  2OG = 2-oxoglutarate(2-)
  L-Glu5S = L-glutamic 5-semialdehyde zwitterion
  L-Glu = L-glutamate(1-)
Follows, from another pathway: arginase (in Citrulline biosynthesis)
Followed by: step 1
Leads on, in another pathway, to: ornithine carbamoyltransferase (L-ornithine to L-citrulline) (in Citrulline biosynthesis)

Step 3: pyrroline-5-carboxylate reductase
1PYR-5COOH + NAD(P)H + H+ -> L-Pro + NAD(P)+
Takes place in: cytosol
Catalysed by: OE9A026456, pyrroline-5-carboxylate reductase activity (EC 1.5.1.2)
Where:
  1PYR-5COOH = (S)-1-pyrroline-5-carboxylate
  NAD(P)H = any of NADH, NADPH
  L-Pro = L-proline zwitterion
  NAD(P)+ = any of NAD+, NADP+

Genes (4): OE9A026456, OE9A042731, OE9A088567, OE9A104986